Organism: Fusobacterium hominis. Proteins placed by automatic annotation (unreviewed entries).

Member: phosphatidylglycerol--prolipoprotein diacylglyceryl transferase (EC 2.5.1.145). Genes: lgt (H9Q81_04775, A0A7G9GZ97)
  L-cysteinyl-[prolipoprotein] + a 1,2-diacyl-sn-glycero-3-phospho-(1'-sn-glycerol) = an S-1,2-diacyl-sn-glyceryl-L-cysteinyl-[prolipoprotein] + sn-glycerol 1-phosphate + H(+) [RHEA:56712]

Pathway: lipoprotein biosynthesis (diacylglyceryl transfer) (protein modification) in Fusobacterium hominis.
